AGORA2 Clostridium saudiense JCC: Starch and sucrose metabolism
Organism: Clostridium saudiense JCC
13 reactions and 20 genes.

- Maltose + maltotriose → D-glucose + Maltotetraose in the cytosol. Amylomaltase (maltotriose) (EC 2.4.1.25), encoded by Clostridium_saudiense_JCC.RAST.CDS.1092.
- H2O + alpha-Methyl-D-glucoside ⇌ D-glucose + methanol in the cytosol. beta-glucosidase (methyl-alpha-D-glucoside) (EC 3.2.1.21), encoded by Clostridium_saudiense_JCC.RAST.CDS.472 or Clostridium_saudiense_JCC.RAST.CDS.1622 or Clostridium_saudiense_JCC.RAST.CDS.1184 or Clostridium_saudiense_JCC.RAST.CDS.2103 or Clostridium_saudiense_JCC.RAST.CDS.821 or Clostridium_saudiense_JCC.RAST.CDS.2101.
- H2O + beta-Methylglucoside ⇌ D-glucose + methanol in the cytosol. beta-glucosidase (EC 3.2.1.21), encoded by Clostridium_saudiense_JCC.RAST.CDS.472 or Clostridium_saudiense_JCC.RAST.CDS.1622 or Clostridium_saudiense_JCC.RAST.CDS.1184 or Clostridium_saudiense_JCC.RAST.CDS.2103 or Clostridium_saudiense_JCC.RAST.CDS.821 or Clostridium_saudiense_JCC.RAST.CDS.2101.
- Maltose + Maltotetraose → D-glucose + maltopentaose in the cytosol. Amylomaltase (maltotetraose) (EC 2.4.1.25), encoded by Clostridium_saudiense_JCC.RAST.CDS.1092.
- Maltose + maltopentaose → D-glucose + Maltohexaose in the cytosol. Amylomaltase (maltopentaose) (EC 2.4.1.25), encoded by Clostridium_saudiense_JCC.RAST.CDS.1092.
- Maltose + Maltohexaose → D-glucose + maltoheptaose in the cytosol. Amylomaltase (maltohexaose) (EC 2.4.1.25), encoded by Clostridium_saudiense_JCC.RAST.CDS.1092.
- cellobiose + H2O → 2 D-glucose in the cytosol. 1,4-beta-D-Glucan glucohydrolase (EC 3.2.1.21), encoded by Clostridium_saudiense_JCC.RAST.CDS.1184 or Clostridium_saudiense_JCC.RAST.CDS.1622 or Clostridium_saudiense_JCC.RAST.CDS.472 or Clostridium_saudiense_JCC.RAST.CDS.2101 or Clostridium_saudiense_JCC.RAST.CDS.821 or Clostridium_saudiense_JCC.RAST.CDS.2103.
- H2O + Sucrose 6-phosphate → D-Fructose + D-Glucose 6-phosphate in the cytosol. beta-fructofuranosidase (EC 3.2.1.26), encoded by Clostridium_saudiense_JCC.RAST.CDS.908 or Clostridium_saudiense_JCC.RAST.CDS.841 or Clostridium_saudiense_JCC.RAST.CDS.3248.
- ADP alpha-D-glucoside(2-) → ADP + Glycogen + H+ in the cytosol. glycogen synthase (ADPGlc) (EC 2.4.1.21), encoded by Clostridium_saudiense_JCC.RAST.CDS.215 or Clostridium_saudiense_JCC.RAST.CDS.3323.
- Glycogen + phosphate → D-Glucose 1-phosphate in the cytosol. glycogen phosphorylase, encoded by Clostridium_saudiense_JCC.RAST.CDS.3322 or Clostridium_saudiense_JCC.RAST.CDS.1761.
- H2O + Maltose → 2 D-glucose in the cytosol. Alpha-Glucosidase (EC 3.2.1.20), encoded by (Clostridium_saudiense_JCC.RAST.CDS.207 or Clostridium_saudiense_JCC.RAST.CDS.1059) or (Clostridium_saudiense_JCC.RAST.CDS.2182 or Clostridium_saudiense_JCC.RAST.CDS.137).
- Acetyl-CoA + Maltose ⇌ Acetyl-maltose + CoA in the cytosol. maltose O-acetyltransferase (EC 2.3.1.79), encoded by Clostridium_saudiense_JCC.RAST.CDS.1614.
- H2O + alpha,alpha-Trehalose 6-phosphate → D-Glucose 6-phosphate + D-glucose in the cytosol. trehalose-6-phosphate hydrolase (EC 3.2.1.93), encoded by Clostridium_saudiense_JCC.RAST.CDS.1804.